MapMan bin: Nutrient uptake > nitrogen assimilation > ammonium assimilation > glutamine synthetase activities > plastidial glutamine synthetase (GLN2)
Species: Eucalyptus grandis
Database: MapMan bin assignment (PLAZA 5.0)
Identifier: 25.1.4.1.2
Parent bin: Nutrient uptake > nitrogen assimilation > ammonium assimilation > glutamine synthetase activities

Genes assigned to this bin (1):
- LOC104425029 (glutamine synthetase leaf isozyme, chloroplastic)
